# Oxidative phosphorylation - Salarchaeum sp. JOR-1
KEGG pathway salr00190
Organism: Salarchaeum sp. JOR-1 (Prokaryotes > Archaea > Methanobacteriota > Salarchaeum)
Derived from the reference map by orthology, which does not show that the pathway is active here.
Class: Metabolism > Energy metabolism

Reactions
* Succinate + Quinone => Fumarate + Hydroquinone. Quinone + Succinate <=> Hydroquinone + Fumarate (R02164, EC 1.3.5.1). Catalysed by succinate dehydrogenase flavoprotein subunit: FQU85_12125; succinate dehydrogenase iron-sulfur subunit: FQU85_12130; succinate dehydrogenase cytochrome b subunit: sdhC (FQU85_12140); succinate dehydrogenase membrane anchor subunit: FQU85_12135.
* Ubiquinone + NADH + H+ => Ubiquinol + NAD+. Ubiquinone + NADH + H+ + 4 H+ <=> Ubiquinol + NAD+ + 4 H+ (R11945, EC 7.1.1.2). Catalysed by NADH-quinone oxidoreductase subunit A: FQU85_01740; NADH-quinone oxidoreductase subunit B: FQU85_01735; NADH-quinone oxidoreductase subunit H: FQU85_01725; NADH-quinone oxidoreductase subunit I: FQU85_01720; NADH-quinone oxidoreductase subunit K: nuoK (FQU85_01705); NADH-quinone oxidoreductase subunit L: nuoL (FQU85_01700); NADH-quinone oxidoreductase subunit N: FQU85_01690; NADH-quinone oxidoreductase subunit C/D: FQU85_01730.

Other genes on the map
* FQU85_11740: NADH dehydrogenase FAD-containing subunit [K03885; EC 1.6.5.9]
* FQU85_09195: NAD(P)/FAD-dependent oxidoreductase [K03885; EC 1.6.5.9]
* cyoE (FQU85_01615): protoheme IX farnesyltransferase [K02257; EC 2.5.1.141]
* FQU85_01630: heme-copper oxidase subunit III [K02276; EC 7.1.1.9]
* FQU85_01655: cytochrome-c oxidase [K02274; EC 7.1.1.9]
* coxB (FQU85_01620): cytochrome c oxidase subunit II [K02275; EC 7.1.1.9]
* FQU85_12875: heme A synthase [K02259; EC 1.17.99.9]
* FQU85_06270: hypothetical protein [K00404; EC 7.1.1.9]
* FQU85_08785: cytochrome ubiquinol oxidase subunit I [K00425; EC 7.1.1.7]
* FQU85_00190: cytochrome ubiquinol oxidase subunit I [K00425; EC 7.1.1.7]
* FQU85_00400: cytochrome ubiquinol oxidase subunit I [K00425; EC 7.1.1.7]
* FQU85_08780: cytochrome d ubiquinol oxidase subunit II [K00426; EC 7.1.1.7]
* cydB (FQU85_00185): cytochrome d ubiquinol oxidase subunit II [K00426; EC 7.1.1.7]
* FQU85_00405: cytochrome d ubiquinol oxidase subunit II [K00426; EC 7.1.1.7]
* FQU85_05500: ATP synthase subunit A [K02117; EC 7.1.2.2, 7.2.2.1]
* FQU85_05505: ATP synthase subunit B [K02118]
* FQU85_05490: V-type ATP synthase subunit C [K02119]
* FQU85_05510: V-type ATP synthase subunit D [K02120]
* FQU85_05485: V-type ATP synthase subunit E [K02121]
* FQU85_05495: V-type ATP synthase subunit F [K02122]
* ahaH (FQU85_05470): ATP synthase archaeal subunit H [K02107]
* FQU85_05475: V-type ATP synthase subunit I [K02123]
* FQU85_05480: F0F1 ATP synthase subunit C [K02124]
* FQU85_02390: inorganic diphosphatase [K01507; EC 3.6.1.1]
* ppk1 (FQU85_07325): polyphosphate kinase 1 [K00937; EC 2.7.4.1]

Modules complete in this genome
* Succinate dehydrogenase, prokaryotes (M00149)
* Cytochrome c oxidase, prokaryotes (M00155)
* V/A-type ATPase, prokaryotes (M00159)
